A KEGG organism pathway
Organism: Actinobacillus lignieresii (Prokaryotes > Bacteria > other Gammaproteobacteria > Actinobacillus)
Derived from the reference map by orthology, which does not show that the pathway is active here.

## Reaction sequence 1
(1) Ascorbate => L-Ascorbate 6-phosphate. Protein N(pi)-phospho-L-histidine + Ascorbate <=> Protein histidine + L-Ascorbate 6-phosphate (R07671, EC 2.7.1.194). Catalysed by ascorbate PTS system EIIA or EIIAB component: ulaC (NCTC10568_02070); ascorbate PTS system EIIB component: ulaA_1 (NCTC10568_02071), sgaB (NCTC10568_02087); ascorbate PTS system EIIC component: ulaA_1 (NCTC10568_02071), ulaA_2 (NCTC10568_02086).
(2) L-Ascorbate 6-phosphate => 3-Dehydro-L-gulonate 6-phosphate. L-Ascorbate 6-phosphate + H2O <=> 3-Dehydro-L-gulonate 6-phosphate (R07677, EC 3.1.1.-). Catalysed by L-ascorbate 6-phosphate lactonase: ulaG (NCTC10568_02072).
(3) 3-Dehydro-L-gulonate 6-phosphate => L-Xylulose 5-phosphate. 3-Dehydro-L-gulonate 6-phosphate + H+ <=> L-Xylulose 5-phosphate + CO2 (R07125, EC 4.1.1.85). Catalysed by 3-dehydro-L-gulonate-6-phosphate decarboxylase: ulaD (NCTC10568_02069).
(4) L-Xylulose 5-phosphate => L-Ribulose 5-phosphate. L-Ribulose 5-phosphate <=> L-Xylulose 5-phosphate (R03244, EC 5.1.3.22). Catalysed by L-ribulose-5-phosphate 3-epimerase: sgbU (NCTC10568_02074).
(5) L-Ribulose 5-phosphate <=> D-Xylulose 5-phosphate (R05850, EC 5.1.3.4). Catalysed by L-ribulose-5-phosphate 4-epimerase: araD (NCTC10568_02075).

## Further reactions
D-Glucuronolactone <=> D-Glucarate. D-Glucuronolactone + NAD+ + 2 H2O <=> D-Glucarate + NADH + H+ (R02957, EC 1.2.1.3). Catalysed by aldehyde dehydrogenase (NAD+): aldA_2 (NCTC10568_02409).
2,5-Dioxopentanoate <=> 2-Oxoglutarate. 2,5-Dioxopentanoate + NADP+ + H2O <=> 2-Oxoglutarate + NADPH + H+ (R00264, EC 1.2.1.3). Catalysed by aldehyde dehydrogenase (NAD+): aldA_2.
3-Dehydro-L-gulonate <=> (4R,5S)-4,5,6-Trihydroxy-2,3-dioxohexanoate. 3-Dehydro-L-gulonate + NAD+ <=> (4R,5S)-4,5,6-Trihydroxy-2,3-dioxohexanoate + NADH + H+ (R02637, EC 1.1.1.130). Catalysed by 3-dehydro-L-gulonate 2-dehydrogenase: dlgD (NCTC10568_01932).
3-Dehydro-L-gulonate <=> (4R,5S)-4,5,6-Trihydroxy-2,3-dioxohexanoate. 3-Dehydro-L-gulonate + NADP+ <=> (4R,5S)-4,5,6-Trihydroxy-2,3-dioxohexanoate + NADPH + H+ (R02639, EC 1.1.1.130). Catalysed by 3-dehydro-L-gulonate 2-dehydrogenase: dlgD.
3-Dehydro-L-gulonate => 3-Dehydro-L-gulonate 6-phosphate. 3-Dehydro-L-gulonate + ATP <=> 3-Dehydro-L-gulonate 6-phosphate + ADP (R07127, EC 2.7.1.53). Catalysed by L-xylulokinase: xylB1 (NCTC10568_01923).

Name of this pathway: Ascorbate and aldarate metabolism - Actinobacillus lignieresii
KEGG pathway alig00053
Class: Metabolism > Carbohydrate metabolism

## Modules complete in this genome
Ascorbate degradation, ascorbate => D-xylulose-5P (M00550)
